Protein homeostasis > proteolysis > serine-type peptidase activities > S8-class protease (subtilisin) families > protease (SBT2)
Lonicera japonica, MapMan bin assignment (PLAZA 5.0)

Identifier: 19.4.2.1.2
Parent bin: Protein homeostasis > proteolysis > serine-type peptidase activities > S8-class protease (subtilisin) families

Genes assigned to this bin (4):
- Lj1A1236G69
- Lj1C1156T12
- Lj2A338T72
- Lj5C662T2
